1,6-anhydro-N-acetylmuramate degradation in Chitinibacter bivalviorum

Class: Amino-sugar metabolism. Proteins placed by automatic annotation (unreviewed entries).

Member: anhydro-N-acetylmuramic acid kinase (EC 2.7.1.170). Genes: anmK (HQ393_05140, A0A7H9BGF8)
  1,6-anhydro-N-acetyl-beta-muramate + ATP + H2O = N-acetyl-D-muramate 6-phosphate + ADP + H(+) [RHEA:24952]
